Threonine biosynthesis in Acidothermus cellulolyticus 11B ATCC 43068

Genome GCF_000015025.1 (Actinomycetota); 2 of 3 orthologous groups present.

- ThrB, Homoserine kinase (COG0083; EC 2.7.1.39): ACEL_RS03255 (WP_011719468.1, 310 aa)
  L-homoserine + ATP = O-phospho-L-homoserine + ADP + H(+)
- ThrC, Threonine synthase (COG0498; EC 4.2.3.1): ACEL_RS00530 (WP_011718940.1, 418 aa), ACEL_RS03250 (WP_011719467.1, 365 aa)
  O-phospho-L-homoserine + H2O = L-threonine + phosphate
Not found in this genome: SrkA (COG2334)
